CTHRC1
Organism: Homo sapiens
Evidence: text mining, prediction, high-throughput screens or automatic expansion of pathway diagrams; not curated as such by hand
Identifier: Q96CG8
Protein name: Collagen triple helix repeat-containing protein 1

Text-mined or predicted regulation:
1. Transcription factors without a cited paper, each regulates transcription of CTHRC1: CTCF, EGR1, TFAP2C [PAZAR, DoRothEA confidence D]; EP300 [ENCODE-distal]